7,8-dihydroneopterin triphosphate biosynthesis in Alicyclobacillus sacchari

Class: Cofactor biosynthesis. Proteins placed by automatic annotation (unreviewed entries).

Sub-pathway: 7,8-dihydroneopterin triphosphate from GTP
Step 1 of 1: GTP cyclohydrolase I (EC 3.5.4.16). Genes: folE (C7445_10490, A0A4R8LPY4)
  GTP + H2O = 7,8-dihydroneopterin 3'-triphosphate + formate + H(+) [RHEA:17473]
